MapMan bin: Solute transport > carrier-mediated transport > CLC anion channel / anion:proton antiporter
Species: Ostreococcus lucimarinus
Database: MapMan bin assignment (Mercator4 X4, Ensembl Plants 39)
Identifier: 24.2.16
Parent bin: Solute transport > carrier-mediated transport

Genes assigned to this bin (3):
- OSTLU_37468 (ClC family transporter: chloride ion channel)
- OSTLU_50496 (ClC family transporter: chloride ion channel)
- OSTLU_34455 (ClC family transporter: chloride ion channel)
